EMBL GEMs Sunxiuqinia dokdonensis DH1: Purine and Pyrimidine Biosynthesis
Organism: Sunxiuqinia dokdonensis DH1
23 reactions and 29 genes.
The model file names no subsystems; reactions are grouped by the subsystem or pathway that their identifiers have in BiGG, VMH, KEGG or MetaCyc, so a group may be only a fragment of its pathway.

1. Adenylosuccinate synthase (ADSS), EC 6.3.4.4
   L-Aspartate + GTP + IMP → N6-(1,2-Dicarboxyethyl)-AMP + GDP + 2 H+ + Phosphate  (cytosol)
   Genes: WP_053187716.1

2. Adenylsuccinate lyase (ADSL1r), EC 4.3.2.2
   N6-(1,2-Dicarboxyethyl)-AMP ⇌ AMP + Fumarate  (cytosol)
   Genes: WP_053181111.1

3. Adenylosuccinate lyase (ADSL2r), EC 4.3.2.2
   (S)-2-[5-Amino-1-(5-phospho-D-ribosyl)imidazole-4-carboxamido]succinate ⇌ 5-Amino-1-(5-Phospho-D-ribosyl)imidazole-4-carboxamide + Fumarate  (cytosol)
   Genes: WP_053181111.1

4. Phosphoribosylaminoimidazolecarboxamide formyltransferase (AICART), EC 2.1.2.3
   10-Formyltetrahydrofolate + 5-Amino-1-(5-Phospho-D-ribosyl)imidazole-4-carboxamide ⇌ 5-Formamido-1-(5-phospho-D-ribosyl)imidazole-4-carboxamide + 5,6,7,8-Tetrahydrofolate  (cytosol)
   Genes: WP_053179533.1

5. IMP cyclohydrolase (IMPC), EC 3.5.4.10
   H2O + IMP ⇌ 5-Formamido-1-(5-phospho-D-ribosyl)imidazole-4-carboxamide  (cytosol)
   Genes: WP_053179533.1

6. Phosphoribosylglycinamide formyltransferase (GARFT), EC 2.1.2.2
   10-Formyltetrahydrofolate + N1-(5-Phospho-D-ribosyl)glycinamide ⇌ N2-Formyl-N1-(5-phospho-D-ribosyl)glycinamide + H+ + 5,6,7,8-Tetrahydrofolate  (cytosol)
   Genes: WP_053181690.1

7. Phosphoribosylformylglycinamidine synthase (PRFGS), EC 6.3.5.3
   ATP + N2-Formyl-N1-(5-phospho-D-ribosyl)glycinamide + L-Glutamine + H2O → ADP + 2-(Formamido)-N1-(5-phospho-D-ribosyl)acetamidine + L-Glutamate + H+ + Phosphate  (cytosol)
   Genes: WP_053181467.1 or WP_053182640.1 or WP_053185417.1

8. Phosphoribosylaminoimidazole synthase (PRAIS), EC 6.3.3.1
   ATP + 2-(Formamido)-N1-(5-phospho-D-ribosyl)acetamidine → ADP + 5-amino-1-(5-phospho-D-ribosyl)imidazole + 2 H+ + Phosphate  (cytosol)
   Genes: WP_053178610.1

9. Phosphoribosylaminoimidazole carboxylase (AIRC2), EC 6.3.4.18
   5-amino-1-(5-phospho-D-ribosyl)imidazole + ATP + Bicarbonate → 5-phosphoribosyl-5-carboxyaminoimidazole + ADP + H+ + Phosphate  (cytosol)
   Genes: WP_053188117.1

10. Phosphoribosylaminoimidazole carboxylase (mutase rxn) (AIRC3), EC 5.4.99.18
   5-amino-1-(5-phospho-D-ribosyl)imidazole-4-carboxylate ⇌ 5-phosphoribosyl-5-carboxyaminoimidazole  (cytosol)
   Genes: WP_053178787.1 or WP_053188117.1

11. Aspartate carbamoyltransferase (ASPCT), EC 2.1.3.2
   L-Aspartate + Carbamoyl phosphate → N-Carbamoyl-L-aspartate + H+ + Phosphate  (cytosol)
   Genes: WP_053179709.1 or WP_053180119.1 or (WP_053180117.1 and WP_053180119.1)

12. Dihydroorotase (DHORTS), EC 3.5.2.3
   (S)-Dihydroorotate + H2O ⇌ N-Carbamoyl-L-aspartate + H+  (cytosol)
   Genes: WP_053179709.1 or WP_053183048.1

13. CTP synthase (glutamine) (CTPS2), EC 6.3.4.2
   ATP + L-Glutamine + H2O + UTP → ADP + CTP + L-Glutamate + 2 H+ + Phosphate  (cytosol)
   Genes: WP_053179265.1

14. Dihydroorotic acid (menaquinone-8) (DHORD5)
   (S)-Dihydroorotate + Menaquinone 8 → Menaquinol 8 + Orotate  (cytosol)
   Genes: WP_053180034.1 and WP_053180036.1

15. Orotate phosphoribosyltransferase (ORPT), EC 2.4.2.10
   Orotidine 5'-phosphate + Diphosphate ⇌ Orotate + 5-Phospho-alpha-D-ribose 1-diphosphate  (cytosol)
   Genes: WP_053179649.1

16. Glutamine phosphoribosyldiphosphate amidotransferase (GLUPRT), EC 2.4.2.14
   L-Glutamine + H2O + 5-Phospho-alpha-D-ribose 1-diphosphate → L-Glutamate + Diphosphate + 5-Phospho-beta-D-ribosylamine  (cytosol)
   Genes: WP_053184516.1

17. Phosphoribosylglycinamide synthase (PRAGSr), EC 6.3.4.13
   ATP + Glycine + 5-Phospho-beta-D-ribosylamine ⇌ ADP + N1-(5-Phospho-D-ribosyl)glycinamide + H+ + Phosphate  (cytosol)
   Genes: WP_053183254.1

18. IMP dehydrogenase (IMPD), EC 1.1.1.205
   H2O + IMP + NAD+ → H+ + NADH + Xanthosine 5'-phosphate  (cytosol)
   Genes: WP_053178967.1 or WP_053179850.1 or WP_053180106.1

19. GMP synthase (GMPS), EC 6.3.5.2
   ATP + Ammonium + Xanthosine 5'-phosphate → AMP + GMP + 2 H+ + Diphosphate  (cytosol)
   Genes: WP_053182162.1 or WP_053185604.1 or WP_053188272.1

20. Guanylate kinase  GMPdATP (GK2), EC 2.7.4.8
   DATP + GMP ⇌ DADP + GDP  (cytosol)
   Genes: WP_053186338.1

21. GMP synthase (GMPS2), EC 6.3.5.2
   ATP + L-Glutamine + H2O + Xanthosine 5'-phosphate → AMP + L-Glutamate + GMP + 2 H+ + Diphosphate  (cytosol)
   Genes: WP_053182162.1 or WP_053185604.1 or WP_053188272.1

22. Orotidine-5'-phosphate decarboxylase (OMPDC), EC 4.1.1.23
   H+ + Orotidine 5'-phosphate → CO2 + UMP  (cytosol)
   Genes: WP_053178603.1

23. Phosphoribosylaminoimidazolesuccinocarboxamide synthase (PRASCSi), EC 6.3.2.6
   5-amino-1-(5-phospho-D-ribosyl)imidazole-4-carboxylate + L-Aspartate + ATP → (S)-2-[5-Amino-1-(5-phospho-D-ribosyl)imidazole-4-carboxamido]succinate + ADP + H+ + Phosphate  (cytosol)
   Genes: WP_053187846.1

Genes: WP_053181111.1, WP_053187716.1, WP_053179533.1, WP_053188117.1, WP_053178787.1, WP_053179709.1, WP_053180119.1, WP_053180117.1, WP_053179265.1, WP_053180034.1, WP_053180036.1, WP_053183048.1, WP_053181690.1, WP_053186338.1, WP_053184516.1, WP_053182162.1, WP_053185604.1, WP_053188272.1, WP_053178967.1, WP_053179850.1, WP_053180106.1, WP_053178603.1, WP_053179649.1, WP_053183254.1, WP_053178610.1, WP_053187846.1, WP_053181467.1, WP_053182640.1, WP_053185417.1